Thymidylate biosynthesis in Bombilactobacillus bombi BI-2.5

Genome GCF_003522965.1 (Bacilli); 2 of 7 orthologous groups present.

- Dut, dUTP pyrophosphatase (dUTPase) (COG0756; EC 3.6.1.23): DS830_RS00805 (WP_118907926.1, 161 aa)
  dUTP + H2O = dUMP + diphosphate + H(+)
- Tmk, Thymidylate kinase (COG0125; EC 2.7.4.9): DS830_RS00935 (WP_118899363.1, 212 aa)
  dTMP + ATP = dTDP + ADP
Not found in this genome: NrdD (COG1328), Dcd (COG0717), Dut2 (COG4508), ThyA (COG0207), ThyX (COG1351)
